EMBL GEMs Alicycliphilus denitrificans K601: Membrane Lipid Metabolism
Organism: Alicycliphilus denitrificans K601
54 reactions and 44 genes.
The model file names no subsystems; reactions are grouped by the subsystem or pathway that their identifiers have in BiGG, VMH, KEGG or MetaCyc, so a group may be only a fragment of its pathway.

reaction | equation | compartment | EC | gene rule | PMID
ACOAD1f: Acyl-CoA dehydrogenase (butanoyl-CoA) | Butanoyl-CoA + FAD <-> Crotonoyl-CoA + FADH2 | cytosol | 1.3.99.3 | WP_013517106.1 or WP_013520606.1 or WP_013521082.1 or WP_013521086.1 or WP_013721371.1 or WP_013721722.1 or WP_013721808.1 or WP_013721929.1 or WP_013723020.1 | -
ECOAH1: 3-hydroxyacyl-CoA dehydratase (3-hydroxybutanoyl-CoA) | (S)-3-Hydroxybutanoyl-CoA <-> Crotonoyl-CoA + H2O | cytosol | 4.2.1.55 | WP_013517089.1 or WP_013519723.1 or WP_013520093.1 or WP_013520324.1 or WP_013721151.1 or WP_013721712.1 or WP_013722811.1 or WP_013723124.1 | -
ACOAD2f: Acyl-CoA dehydrogenase (hexanoyl-CoA) | FAD + Hexanoyl-CoA (n-C6:0CoA) <-> FADH2 + Trans-Hex-2-enoyl-CoA | cytosol | 1.3.99.3 | WP_013517106.1 or WP_013520606.1 or WP_013521082.1 or WP_013521086.1 or WP_013721371.1 or WP_013721722.1 or WP_013721808.1 or WP_013721929.1 or WP_013723020.1 | -
ECOAH2: 3-hydroxyacyl-CoA dehydratase (3-hydroxyhexanoyl-CoA) | (S)-3-Hydroxyhexanoyl-CoA <-> H2O + Trans-Hex-2-enoyl-CoA | cytosol | 4.2.1.74 | WP_013517089.1 or WP_013519723.1 or WP_013520324.1 or WP_013721151.1 or WP_013721712.1 or WP_013722811.1 or WP_013723124.1 | -
ACOAD3f: Acyl-CoA dehydrogenase (octanoyl-CoA) | FAD + Octanoyl-CoA (n-C8:0CoA) <-> FADH2 + Trans-Oct-2-enoyl-CoA | cytosol | 1.3.99.3 | WP_013517106.1 or WP_013521082.1 or WP_013521086.1 or WP_013721371.1 or WP_013721722.1 or WP_013721808.1 or WP_013721929.1 or WP_013723020.1 | -
ECOAH3: 3-hydroxyacyl-CoA dehydratase (3-hydroxyoctanoyl-CoA) | (S)-3-Hydroxyoctanoyl-CoA <-> H2O + Trans-Oct-2-enoyl-CoA | cytosol | 4.2.1.74 | WP_013517089.1 or WP_013519723.1 or WP_013520324.1 or WP_013721151.1 or WP_013721712.1 or WP_013722811.1 or WP_013723124.1 | -
ACOAD5f: Acyl-CoA dehydrogenase (dodecanoyl-CoA) | Dodecanoyl-CoA (n-C12:0CoA) + FAD -> Trans-Dodec-2-enoyl-CoA + FADH2 | cytosol | 1.3.99.3 | WP_013517106.1 or WP_013521082.1 or WP_013521086.1 or WP_013721371.1 or WP_013721722.1 or WP_013721808.1 or WP_013721929.1 or WP_013723020.1 | -
ECOAH5: 3-hydroxyacyl-CoA dehydratase (3-hydroxydodecanoyl-CoA) | (S)-3-Hydroxydodecanoyl-CoA <-> Trans-Dodec-2-enoyl-CoA + H2O | cytosol | 4.2.1.74 | WP_013517089.1 or WP_013519723.1 or WP_013520324.1 or WP_013721151.1 or WP_013721712.1 or WP_013722811.1 or WP_013723124.1 | -
ACOAD6f: Acyl-CoA dehydrogenase (tetradecanoyl-CoA) | FAD + Tetradecanoyl-CoA (n-C14:0CoA) <-> FADH2 + Trans-Tetradec-2-enoyl-CoA | cytosol | 1.3.99.3 | WP_013517106.1 or WP_013521082.1 or WP_013521086.1 or WP_013721371.1 or WP_013721722.1 or WP_013721808.1 or WP_013721929.1 or WP_013723020.1 | -
CTECOAI6: 3-cis-2-trans-enoyl-CoA isomerase | Tetradecenoyl-CoA (n-C14:1CoA) <-> Trans-Tetradec-2-enoyl-CoA | cytosol | 5.3.3.8 | WP_013517089.1 or WP_013519723.1 or WP_013520324.1 or WP_013520524.1 or WP_013721151.1 or WP_013721712.1 or WP_013722811.1 | -
ECOAH6: 3-hydroxyacyl-CoA dehydratase (3-hydroxytetradecanoyl-CoA) | (S)-3-Hydroxytetradecanoyl-CoA <-> H2O + Trans-Tetradec-2-enoyl-CoA | cytosol | 4.2.1.74 | WP_013517089.1 or WP_013519723.1 or WP_013520324.1 or WP_013721151.1 or WP_013721712.1 or WP_013722811.1 or WP_013723124.1 | -
ACOAD8f: Acyl-CoA dehydrogenase (octadecanoyl-CoA) | FAD + Stearoyl-CoA (n-C18:0CoA) <-> FADH2 + Trans-Octadec-2-enoyl-CoA | cytosol | - | WP_013517106.1 or WP_013521082.1 or WP_013521086.1 or WP_013721371.1 or WP_013721722.1 or WP_013721808.1 or WP_013721929.1 or WP_013723020.1 | -
CTECOAI8: 3-cis-2-trans-enoyl-CoA isomerase | Octadecenoyl-CoA (n-C18:1CoA) <-> Trans-Octadec-2-enoyl-CoA | cytosol | 5.3.3.8 | WP_013517089.1 or WP_013519723.1 or WP_013520324.1 or WP_013520524.1 or WP_013721151.1 or WP_013721712.1 or WP_013722811.1 | -
ECOAH8: 3-hydroxyacyl-CoA dehydratase (3-hydroxyoctadecanoyl-CoA) | (S)-3-Hydroxyoctadecanoyl-CoA <-> H2O + Trans-Octadec-2-enoyl-CoA | cytosol | 4.2.1.134 | WP_013517089.1 or WP_013519723.1 or WP_013520324.1 or WP_013721151.1 or WP_013721712.1 or WP_013722811.1 or WP_013723124.1 | -
CTECOAI7: 3-cis-2-trans-enoyl-CoA isomerase | Hexadecenoyl-CoA (n-C16:1CoA) <-> Trans-Hexadec-2-enoyl-CoA | cytosol | 5.3.3.8 | WP_013517089.1 or WP_013519723.1 or WP_013520324.1 or WP_013520524.1 or WP_013721151.1 or WP_013721712.1 or WP_013722811.1 | -
ACOAD7f: Acyl-CoA dehydrogenase (hexadecanoyl-CoA) | FAD + Palmitoyl-CoA (n-C16:0CoA) <-> FADH2 + Trans-Hexadec-2-enoyl-CoA | cytosol | 1.3.99.3 | WP_013517106.1 or WP_013521082.1 or WP_013521086.1 or WP_013721371.1 or WP_013721722.1 or WP_013721808.1 or WP_013721929.1 or WP_013723020.1 | -
ECOAH7: 3-hydroxyacyl-CoA dehydratase (3-hydroxyhexadecanoyl-CoA) | (S)-3-Hydroxyhexadecanoyl-CoA <-> H2O + Trans-Hexadec-2-enoyl-CoA | cytosol | 4.2.1.74 | WP_013517089.1 or WP_013519723.1 or WP_013520324.1 or WP_013721151.1 or WP_013721712.1 or WP_013722811.1 or WP_013723124.1 | -
ACACT1r: Acetyl-CoA C-acetyltransferase | 2 Acetyl-CoA <-> Acetoacetyl-CoA + CoA | cytosol | 2.3.1.9 | WP_013517065.1 or WP_013519014.1 or WP_013519456.1 or WP_013520311.1 or WP_013721179.1 or WP_013721373.1 or WP_013722187.1 or WP_013723125.1 | -
HACD1: 3-hydroxyacyl-CoA dehydrogenase (acetoacetyl-CoA) | Acetoacetyl-CoA + H+ + NADH <-> (S)-3-Hydroxybutanoyl-CoA + NAD+ | cytosol | 1.1.1.35 | WP_013721321.1 or WP_013723124.1 | -
HACD1i: 3-hydroxyacyl-CoA dehydrogenase (acetoacetyl-CoA) | (S)-3-Hydroxybutanoyl-CoA + NAD+ -> Acetoacetyl-CoA + H+ + NADH | cytosol | 1.1.1.35 | WP_013518388.1 or WP_013520093.1 or WP_013520524.1 or WP_013723124.1 | -
KAT1: 3-ketoacyl-CoA thiolase | Acetoacetyl-CoA + CoA -> 2 Acetyl-CoA | cytosol | 2.3.1.9 | WP_013517065.1 or WP_013520608.1 | -
ACACT2r: Acetyl-CoA C-acyltransferase (butanoyl-CoA) (r) | Acetyl-CoA + Butanoyl-CoA <-> 3-Oxohexanoyl-CoA + CoA | cytosol | 2.3.1.9 | WP_013517065.1 or WP_013519014.1 or WP_013519456.1 or WP_013721373.1 | -
HACD2: 3-hydroxyacyl-CoA dehydrogenase (3-oxohexanoyl-CoA) | 3-Oxohexanoyl-CoA + H+ + NADH <-> (S)-3-Hydroxyhexanoyl-CoA + NAD+ | cytosol | 1.1.1.35 | WP_013721321.1 or WP_013721372.1 or WP_013723124.1 | -
HACD2i: 3-hydroxyacyl-CoA dehydrogenase (3-oxohexanoyl-CoA) | (S)-3-Hydroxyhexanoyl-CoA + NAD+ -> 3-Oxohexanoyl-CoA + H+ + NADH | cytosol | 1.1.1.35 | WP_013518388.1 or WP_013520524.1 or WP_013723124.1 | -
ACACT3r: Acetyl-CoA C-acyltransferase (hexanoyl-CoA) (r) | Acetyl-CoA + Hexanoyl-CoA (n-C6:0CoA) <-> 3-Oxooctanoyl-CoA + CoA | cytosol | 2.3.1.9 | WP_013517065.1 or WP_013519014.1 or WP_013519456.1 or WP_013721373.1 | -
HACD3: 3-hydroxyacyl-CoA dehydrogenase (3-oxooctanoyl-CoA) | 3-Oxooctanoyl-CoA + H+ + NADH <-> (S)-3-Hydroxyoctanoyl-CoA + NAD+ | cytosol | 1.1.1.35 | WP_013721321.1 or WP_013721372.1 or WP_013723124.1 | -
HACD3i: 3-hydroxyacyl-CoA dehydrogenase (3-oxooctanoyl-CoA) | (S)-3-Hydroxyoctanoyl-CoA + NAD+ -> 3-Oxooctanoyl-CoA + H+ + NADH | cytosol | 1.1.1.35 | WP_013518388.1 or WP_013520524.1 or WP_013723124.1 | -
ACACT4r: Acetyl-CoA C-acyltransferase (octanoyl-CoA) (r) | Acetyl-CoA + Octanoyl-CoA (n-C8:0CoA) <-> 3-Oxodecanoyl-CoA + CoA | cytosol | 2.3.1.9 | WP_013517065.1 or WP_013519014.1 or WP_013519456.1 or WP_013721373.1 | -
HACD4: 3-hydroxyacyl-CoA dehydrogenase (3-oxodecanoyl-CoA) | 3-Oxodecanoyl-CoA + H+ + NADH <-> (S)-3-Hydroxydecanoyl-CoA + NAD+ | cytosol | 1.1.1.35 | WP_013721321.1 or WP_013721372.1 or WP_013723124.1 | -
ECOAH4: 3-hydroxyacyl-CoA dehydratase (3-hydroxydecanoyl-CoA) | (S)-3-Hydroxydecanoyl-CoA <-> Trans-Dec-2-enoyl-CoA + H2O | cytosol | 4.2.1.74 | WP_013517089.1 or WP_013519723.1 or WP_013520324.1 or WP_013721151.1 or WP_013721712.1 or WP_013722811.1 or WP_013723124.1 | -
ACOAD4f: Acyl-CoA dehydrogenase (decanoyl-CoA) | Decanoyl-CoA (n-C10:0CoA) + FAD <-> Trans-Dec-2-enoyl-CoA + FADH2 | cytosol | 1.3.99.3 | WP_013517106.1 or WP_013521082.1 or WP_013521086.1 or WP_013721371.1 or WP_013721722.1 or WP_013721808.1 or WP_013721929.1 or WP_013723020.1 | -
HACD4i: 3-hydroxyacyl-CoA dehydrogenase (3-oxodecanoyl-CoA) | (S)-3-Hydroxydecanoyl-CoA + NAD+ -> 3-Oxodecanoyl-CoA + H+ + NADH | cytosol | 1.1.1.35 | WP_013518388.1 or WP_013520524.1 or WP_013723124.1 | -
ACACT6r: Acetyl-CoA C-acyltransferase (dodecanoyl-CoA) (r) | Acetyl-CoA + Dodecanoyl-CoA (n-C12:0CoA) <-> 3-Oxotetradecanoyl-CoA + CoA | cytosol | 2.3.1.9 | WP_013517065.1 or WP_013519014.1 or WP_013519456.1 or WP_013721373.1 | -
HACD6: 3-hydroxyacyl-CoA dehydrogenase (3-oxotetradecanoyl-CoA) | 3-Oxotetradecanoyl-CoA + H+ + NADH <-> (S)-3-Hydroxytetradecanoyl-CoA + NAD+ | cytosol | 1.1.1.35 | WP_013721321.1 or WP_013721372.1 or WP_013723124.1 | -
HACD6i: 3-hydroxyacyl-CoA dehydrogenase (3-oxotetradecanoyl-CoA) | (S)-3-Hydroxytetradecanoyl-CoA + NAD+ -> 3-Oxotetradecanoyl-CoA + H+ + NADH | cytosol | 1.1.1.35 | WP_013518388.1 or WP_013520524.1 or WP_013723124.1 | -
ACACT7r: Acetyl-CoA C-acyltransferase (tetradecanoyl-CoA) (r) | Acetyl-CoA + Tetradecanoyl-CoA (n-C14:0CoA) <-> 3-Oxohexadecanoyl-CoA + CoA | cytosol | 2.3.1.9 | WP_013517065.1 or WP_013519014.1 or WP_013519456.1 or WP_013721373.1 | -
HACD7: 3-hydroxyacyl-CoA dehydrogenase (3-oxohexadecanoyl-CoA) | 3-Oxohexadecanoyl-CoA + H+ + NADH <-> (S)-3-Hydroxyhexadecanoyl-CoA + NAD+ | cytosol | 1.1.1.35 | WP_013721321.1 or WP_013721372.1 or WP_013723124.1 | -
HACD7i: 3-hydroxyacyl-CoA dehydrogenase (3-oxohexadecanoyl-CoA) | (S)-3-Hydroxyhexadecanoyl-CoA + NAD+ -> 3-Oxohexadecanoyl-CoA + H+ + NADH | cytosol | 1.1.1.35 | WP_013518388.1 or WP_013520524.1 or WP_013723124.1 | -
ACACT8r: Acetyl-CoA acyltransferase (hexadecanoyl-CoA), (r) | 3-Oxooctadecanoyl-CoA + CoA <-> Acetyl-CoA + Palmitoyl-CoA (n-C16:0CoA) | cytosol | - | WP_013517065.1 or WP_013519014.1 | -
ACCOAC: Acetyl-CoA carboxylase | Acetyl-CoA + ATP + Bicarbonate -> ADP + H+ + Malonyl-CoA + Phosphate | cytosol | 6.4.1.2 | (WP_013519117.1 and WP_013521054.1) or (WP_013518957.1 and WP_013519953.1 and WP_013520464.1 and WP_013520465.1) | -
MCOATA: Malonyl-CoA-ACP transacylase | Acyl carrier protein + Malonyl-CoA <-> CoA + Malonyl-[acyl-carrier protein] | cytosol | 2.3.1.86 | WP_013519988.1 or (WP_003058049.1 and WP_013519988.1) | -
C120SN: Fatty acid biosynthesis (n-C12:0) | Acetoacetyl-ACP + 14 H+ + 4 Malonyl-[acyl-carrier protein] + 10 NADPH -> 4 Acyl carrier protein + 4 CO2 + Dodecanoyl-ACP (n-C12:0ACP) + 5 H2O + 10 NADP+ | cytosol | - | (WP_013518350.1 and WP_013519986.1 and WP_013519987.1 and WP_013722495.1) or (WP_013518350.1 and WP_013519987.1 and WP_013721351.1 and WP_013722495.1) | -
ACOATA: Acetyl-CoA ACP transacylase | Acyl carrier protein + Acetyl-CoA <-> Acetyl-ACP + CoA | cytosol | 2.3.1.86 | WP_013519986.1 or WP_013519989.1 or WP_013721351.1 or (WP_003058049.1 and WP_013519989.1) | -
KAS14: Beta-ketoacyl-ACP synthase | Acetyl-ACP + H+ + Malonyl-[acyl-carrier protein] -> Acyl carrier protein + Acetoacetyl-ACP + CO2 | cytosol | 2.3.1.86 | WP_013519986.1 or WP_013519989.1 or WP_013721351.1 | -
C140SN: Fatty acid biosynthesis (n-C14:0) | Acetoacetyl-ACP + 17 H+ + 5 Malonyl-[acyl-carrier protein] + 12 NADPH -> 5 Acyl carrier protein + 5 CO2 + 6 H2O + Myristoyl-ACP (n-C14:0ACP) + 12 NADP+ | cytosol | - | (WP_013518350.1 and WP_013519986.1 and WP_013519987.1 and WP_013722495.1) or (WP_013518350.1 and WP_013519987.1 and WP_013721351.1 and WP_013722495.1) | -
C160SN: Fatty acid biosynthesis (n-C16:0) | Acetoacetyl-ACP + 20 H+ + 6 Malonyl-[acyl-carrier protein] + 14 NADPH -> 6 Acyl carrier protein + 6 CO2 + 7 H2O + 14 NADP+ + Palmitoyl-ACP (n-C16:0ACP) | cytosol | - | (WP_013518350.1 and WP_013519986.1 and WP_013519987.1 and WP_013722495.1) or (WP_013518350.1 and WP_013519987.1 and WP_013721351.1 and WP_013722495.1) | -
KAS16: 3-hydroxy-myristoyl-ACP synthesis | Dodecanoyl-ACP (n-C12:0ACP) + 2 H+ + Malonyl-[acyl-carrier protein] + NADPH -> (R)-3-Hydroxytetradecanoyl-[acyl-carrier protein] + Acyl carrier protein + CO2 + NADP+ | cytosol | - | (WP_013519986.1 and WP_013519987.1) or (WP_013519987.1 and WP_013721351.1) | -
KAS15: Beta-ketoacyl-ACP synthase (2) | Acetyl-CoA + H+ + Malonyl-[acyl-carrier protein] -> Acetoacetyl-ACP + CO2 + CoA | cytosol | 2.3.1.180 | WP_013519986.1 or WP_013519989.1 | -
MACPD: Malonyl-ACP decarboxylase | H+ + Malonyl-[acyl-carrier protein] -> Acetyl-ACP + CO2 | cytosol | 4.1.1.87 | WP_013519986.1 or WP_013519989.1 or WP_013721351.1 | -
ACACT5r: Acetyl-CoA C-acyltransferase (decanoyl-CoA) (r) | 3-Oxododecanoyl-CoA + CoA -> Acetyl-CoA + Decanoyl-CoA (n-C10:0CoA) | cytosol | 2.3.1.9 | WP_013517065.1 or WP_013519014.1 or WP_013519456.1 or WP_013721373.1 | -
HACD5: 3-hydroxyacyl-CoA dehydrogenase (3-oxododecanoyl-CoA) | 3-Oxododecanoyl-CoA + H+ + NADH <-> (S)-3-Hydroxydodecanoyl-CoA + NAD+ | cytosol | 1.1.1.35 | WP_013721321.1 or WP_013721372.1 or WP_013723124.1 | -
HACD5i: 3-hydroxyacyl-CoA dehydrogenase (3-oxododecanoyl-CoA) | (S)-3-Hydroxydodecanoyl-CoA + NAD+ -> 3-Oxododecanoyl-CoA + H+ + NADH | cytosol | 1.1.1.35 | WP_013518388.1 or WP_013520524.1 or WP_013723124.1 | -
HACD8: 3-hydroxyacyl-CoA dehydrogenase (3-oxooctadecanoyl-CoA), peroxisomal | 3-Oxooctadecanoyl-CoA + H+ + NADH <-> (S)-3-Hydroxyoctadecanoyl-CoA + NAD+ | cytosol | 1.1.1.35 | WP_013721321.1 or WP_013723124.1 | -
HACD8i: 3-hydroxyacyl-CoA dehydrogenase (3-oxooctadecanoyl-CoA) | (S)-3-Hydroxyoctadecanoyl-CoA + NAD+ -> 3-Oxooctadecanoyl-CoA + H+ + NADH | cytosol | 1.1.1.35 | WP_013520524.1 or WP_013723124.1 | -